S-adenosyl-L-methionine biosynthesis in Williamwhitmania taraxaci

Class: Amino-acid biosynthesis. Proteins placed by automatic annotation (unreviewed entries).

Sub-pathway: S-adenosyl-L-methionine from L-methionine
Step 1 of 1: methionine adenosyltransferase (EC 2.5.1.6). Genes: metK (SAMN05216323_105127, A0A1G6PHH1)
  L-methionine + ATP + H2O = S-adenosyl-L-methionine + phosphate + diphosphate [RHEA:21080]
